One subsystem of 16bestgem Nannochloropsis gaditana, a genome-scale metabolic model of Microchloropsis gaditana: 3 reactions and 2 genes.

- CoA + 3α,7α,12α-trihydroxy-24-oxo-5-β-cholestanoyl CoA -> choloyl-CoA + propanoyl-CoA in the cytosol. sterol carrier protein 2, encoded by Naga_100569g6.
- (25S)-3α,7α,12α-trihydroxy-5β-cholestanoyl-CoA + an oxidized electron carrier -> (24E)-3α,7α,12α-trihydroxy-5β-cholest-24-enoyl-CoA + a reduced two electron carrier in the cytosol. peroxisomal acyl-coenzyme a oxidase 1, encoded by Naga_100077g15.
- 3α,7α-dihydroxy-24-oxo-5β-cholestanoyl CoA + CoA -> chenodeoxycholoyl-CoA + propanoyl-CoA in the cytosol. sterol carrier protein 2, encoded by Naga_100569g6.

Genes: Naga_100569g6, Naga_100077g15

Subsystem: bile acid biosynthesis, neutral pathway